Fatty acid beta-oxidation in Nitratireductor pacificus pht-3B

Class: Lipid metabolism. Proteins placed by automatic annotation (unreviewed entries).

Member: long-chain-acyl-CoA dehydrogenase (EC 1.3.8.8); medium-chain acyl-CoA dehydrogenase (EC 1.3.8.7). Genes: fadE (NA2_16093, K2MKL3)
  a long-chain 2,3-saturated fatty acyl-CoA + oxidized [electron-transfer flavoprotein] + H(+) = a long-chain (2E)-enoyl-CoA + reduced [electron-transfer flavoprotein] [RHEA:17721]
  a medium-chain 2,3-saturated fatty acyl-CoA + oxidized [electron-transfer flavoprotein] + H(+) = a medium-chain (2E)-enoyl-CoA + reduced [electron-transfer flavoprotein] [RHEA:14477]
Member: 3-hydroxyacyl-CoA dehydrogenase (EC 1.1.1.35). Genes: NA2_04846 (K2LQS2), NA2_16962 (K2N072), NA2_01005 (K2N9U8)
  a (3S)-3-hydroxyacyl-CoA + NAD(+) = a 3-oxoacyl-CoA + NADH + H(+) [RHEA:22432]
